A KEGG organism pathway
Organism: Halorubrum salinarum (Prokaryotes > Archaea > Methanobacteriota > Halorubrum)
The steps and any description are KEGG's general ones. This genome's genes are matched to them by orthology.

## Reaction sequence 1
1. Tetrahydrofolate <=> 5,10-Methylenetetrahydrofolate. 5,10-Methylenetetrahydrofolate + Glycine + H2O <=> Tetrahydrofolate + L-Serine (R00945, EC 2.1.2.1). Catalysed by glycine hydroxymethyltransferase: HPS36_09215.
2. 5,10-Methylenetetrahydrofolate <=> 5,10-Methenyltetrahydrofolate. 5,10-Methylenetetrahydrofolate + NADP+ <=> 5,10-Methenyltetrahydrofolate + NADPH (R01220, EC 1.5.1.5). Catalysed by methylenetetrahydrofolate dehydrogenase (NADP+) / methenyltetrahydrofolate cyclohydrolase: HPS36_10930.
3. 5,10-Methenyltetrahydrofolate <=> 10-Formyltetrahydrofolate. 5,10-Methenyltetrahydrofolate + H2O <=> 10-Formyltetrahydrofolate + H+ (R01655, EC 3.5.4.9). Catalysed by methylenetetrahydrofolate dehydrogenase (NADP+) / methenyltetrahydrofolate cyclohydrolase: HPS36_10930.
4. 10-Formyltetrahydrofolate <=> Tetrahydrofolate. Tetrahydrofolate + Formate + ATP <=> ADP + Orthophosphate + 10-Formyltetrahydrofolate (R00943, EC 6.3.4.3). Catalysed by formate--tetrahydrofolate ligase: HPS36_14065.

## Reaction sequence 2 (genes listed for only part of it)
1. L-Methionine => S-Adenosyl-L-methionine. Orthophosphate + Diphosphate + S-Adenosyl-L-methionine <=> ATP + L-Methionine + H2O (R00177, EC 2.5.1.6). Catalysed by S-adenosylmethionine synthetase: HPS36_13355.
2. S-Adenosyl-L-methionine => S-Adenosyl-L-homocysteine. S-Adenosyl-L-methionine + DNA cytosine <=> S-Adenosyl-L-homocysteine + 5-Methylcytosine in DNA (R04858, EC 2.1.1.37). Catalysed by DNA (cytosine-5)-methyltransferase 1: HPS36_06475.
3. S-Adenosyl-L-homocysteine => L-Homocysteine. S-Adenosyl-L-homocysteine + H2O <=> Adenosine + L-Homocysteine (R00192, EC 3.13.2.1). Catalysed by adenosylhomocysteinase: HPS36_06445.
4. L-Serine + L-Homocysteine => L-Cystathionine. Reaction R01290. No gene is listed for this step.

## Further reactions
- Tetrahydrofolate <=> 5,10-Methylenetetrahydrofolate. [Protein]-S8-aminomethyldihydrolipoyllysine + Tetrahydrofolate <=> Dihydrolipoylprotein + 5,10-Methylenetetrahydrofolate + Ammonia (R04125, EC 2.1.2.10). Catalysed by glycine cleavage system T protein (aminomethyltransferase): HPS36_04545, HPS36_14070.
- 5,10-Methylenetetrahydrofolate <=> Dihydrofolate. dUMP + 5,10-Methylenetetrahydrofolate <=> Dihydrofolate + dTMP (R02101, EC 2.1.1.45). Catalysed by thymidylate synthase: thyA (HPS36_10695).
- Dihydrofolate <=> Tetrahydrofolate. Tetrahydrofolate + NAD+ <=> Dihydrofolate + NADH + H+ (R00936, EC 1.5.1.3). Catalysed by dihydrofolate reductase: HPS36_04915, HPS36_10700.
- Dihydrofolate <=> Tetrahydrofolate. Tetrahydrofolate + NADP+ <=> Dihydrofolate + NADPH + H+ (R00939, EC 1.5.1.3). Catalysed by dihydrofolate reductase: HPS36_04915, HPS36_10700.
- 5,10-Methenyltetrahydrofolate => Folinic acid. Folinic acid <=> 5,10-Methenyltetrahydrofolate + H2O (R02300, EC 2.1.2.10). Catalysed by glycine cleavage system T protein (aminomethyltransferase): HPS36_04545, HPS36_14070.
- Folinic acid => 5,10-Methenyltetrahydrofolate. ATP + Folinic acid + H+ <=> ADP + Orthophosphate + 5,10-Methenyltetrahydrofolate (R02301, EC 6.3.3.2). Catalysed by 5-formyltetrahydrofolate cyclo-ligase: HPS36_13250.
- 5,10-Methenyltetrahydrofolate => Tetrahydrofolate. 5'-Phosphoribosylglycinamide + 5,10-Methenyltetrahydrofolate + H2O <=> 5'-Phosphoribosyl-N-formylglycinamide + Tetrahydrofolate (R04326, EC 2.1.2.2). Catalysed by phosphoribosylglycinamide/phosphoribosylaminoimidazolecarboxamide formyltransferase: purH (HPS36_01765).
- 10-Formyltetrahydrofolate => Tetrahydrofolate. 10-Formyltetrahydrofolate + H2O <=> Formate + Tetrahydrofolate (R00944, EC 3.5.1.10). Catalysed by formyltetrahydrofolate deformylase: HPS36_14125.
- 10-Formyltetrahydrofolate <=> Tetrahydrofolate. 10-Formyltetrahydrofolate + 5'-Phosphoribosylglycinamide <=> Tetrahydrofolate + 5'-Phosphoribosyl-N-formylglycinamide (R04325, EC 2.1.2.2). Catalysed by phosphoribosylglycinamide/phosphoribosylaminoimidazolecarboxamide formyltransferase: purH.
- 10-Formyltetrahydrofolate <=> Tetrahydrofolate. 10-Formyltetrahydrofolate + 1-(5'-Phosphoribosyl)-5-amino-4-imidazolecarboxamide <=> Tetrahydrofolate + 1-(5'-Phosphoribosyl)-5-formamido-4-imidazolecarboxamide (R04560, EC 2.1.2.3). Catalysed by phosphoribosylglycinamide/phosphoribosylaminoimidazolecarboxamide formyltransferase: purH.
- Folate => Tetrahydrofolate. Tetrahydrofolate + 2 NAD+ <=> Folate + 2 NADH + 2 H+ (R00937, EC 1.5.1.3). Catalysed by dihydrofolate reductase: HPS36_04915, HPS36_10700.
- Folate => Tetrahydrofolate. Tetrahydrofolate + 2 NADP+ <=> Folate + 2 NADPH + 2 H+ (R00940, EC 1.5.1.3). Catalysed by dihydrofolate reductase: HPS36_04915, HPS36_10700.
- Folate <=> Dihydrofolate. Dihydrofolate + NAD+ <=> Folate + NADH + H+ (R02235, EC 1.5.1.3). Catalysed by dihydrofolate reductase: HPS36_04915, HPS36_10700.
- Folate <=> Dihydrofolate. Dihydrofolate + NADP+ <=> Folate + NADPH + H+ (R02236, EC 1.5.1.3). Catalysed by dihydrofolate reductase: HPS36_04915, HPS36_10700.

## Other genes on the map
- gcvPA (HPS36_11070): aminomethyl-transferring glycine dehydrogenase subunit GcvPA [K00282; EC 1.4.4.2]
- gcvPB (HPS36_11065): aminomethyl-transferring glycine dehydrogenase subunit GcvPB [K00283; EC 1.4.4.2]
- lpdA (HPS36_06015): dihydrolipoyl dehydrogenase [K00382; EC 1.8.1.4]
- gcvH (HPS36_11075): glycine cleavage system protein GcvH [K02437]

Name of this pathway: One carbon pool by folate - Halorubrum salinarum
KEGG pathway hsai00670
Class: Metabolism > Metabolism of cofactors and vitamins

## Modules complete in this genome
- C1-unit interconversion, prokaryotes (M00140)
- Glycine cleavage system (M00621)
